Organism: Pseudacidovorax intermedius. Proteins placed by automatic annotation (unreviewed entries).

Member: thymidylate synthase (EC 2.1.1.45). Genes: thyA (NS331_08890, A0A147GZC0), thyA (DFR41_108186, A0A370FE31)
  dUMP + (6R)-5,10-methylene-5,6,7,8-tetrahydrofolate = 7,8-dihydrofolate + dTMP [RHEA:12104]

Pathway: dTTP biosynthesis (pyrimidine metabolism) in Pseudacidovorax intermedius.
